# Protein export - Pseudoalteromonas espejiana
KEGG pathway pea03060
Organism: Pseudoalteromonas espejiana (Prokaryotes > Bacteria > other Gammaproteobacteria > Pseudoalteromonas)
The steps and any description are KEGG's general ones. This genome's genes are matched to them by orthology.
Class: Genetic Information Processing > Folding, sorting and degradation

Genes
- secY (PESP_a3601): preprotein translocase subunit SecY [K03076]
- secE (PESP_a0290): preprotein translocase subunit SecE [K03073]
- secG (PESP_a1189): preprotein translocase subunit SecG [K03075]
- secD (PESP_a1702): preprotein translocase subunit SecD [K03072]
- secD (PESP_a3481): preprotein translocase subunit SecD [K03072]
- secF (PESP_a1703): preprotein translocase subunit SecF [K03074]
- secF (PESP_a3480): preprotein translocase subunit SecF [K03074]
- yajC (PESP_a3482): preprotein translocase subunit YajC [K03210]
- yidC (PESP_a3892): YidC/Oxa1 family membrane protein insertase [K03217]
- secA (PESP_a0341): preprotein translocase subunit SecA [K03070; EC 7.4.2.8]
- secB (PESP_a3426): preprotein translocase subunit SecB [K03071]
- ffh (PESP_a1220): signal recognition particle subunit SRP54 [K03106; EC 3.6.5.4]
- ftsY (PESP_a3442): fused signal recognition particle receptor [K03110]
- tatA (PESP_a3758): sec-independent protein translocase protein TatA [K03116]
- tatB (PESP_a3759): sec-independent protein translocase protein TatB [K03117]
- tatC (PESP_a3760): sec-independent protein translocase protein TatC [K03118]
- lepB (PESP_a2229): signal peptidase I [K03100; EC 3.4.21.89]
- lepB (PESP_a2946): signal peptidase I [K03100; EC 3.4.21.89]
- lspA (PESP_a2739): signal peptidase II [K03101; EC 3.4.23.36]
